Organism: Aequoribacter fuscus. Proteins placed by automatic annotation (unreviewed entries).

Sub-pathway: L-seryl-tRNA(Sec) from L-serine and tRNA(Sec)
Step 1 of 1: serine--tRNA ligase (EC 6.1.1.11). Genes: serS (IMCC3088_1106, F3L114)
  tRNA(Ser) + L-serine + ATP = L-seryl-tRNA(Ser) + AMP + diphosphate + H(+) [RHEA:12292]
  tRNA(Sec) + L-serine + ATP = L-seryl-tRNA(Sec) + AMP + diphosphate + H(+) [RHEA:42580]

Pathway: selenocysteinyl-tRNA(Sec) biosynthesis (aminoacyl-trna biosynthesis) in Aequoribacter fuscus.
